Organism: Coffea canephora
Source: PlantRegMap
Method: promoter scan with the factor's binding motif, no further support

Genes with the motif in their promoter (159):
Cc00_g00180, Cc00_g03720, Cc00_g05690, Cc00_g07670, Cc00_g09290, Cc00_g09300, Cc00_g10920, Cc00_g11920, Cc00_g12120, Cc00_g13270, Cc00_g15660, Cc00_g16010, Cc00_g16170, Cc00_g18920, Cc00_g22260, Cc00_g24180, Cc00_g28750, Cc00_g31870, Cc00_g32640, Cc00_g34790, Cc01_g00100, Cc01_g05440, Cc01_g06620, Cc01_g06950, Cc01_g11640,
Cc01_g11720, Cc01_g14130, Cc01_g14370, Cc01_g17290, Cc01_g19590, Cc01_g19750, Cc02_g02320, Cc02_g08570, Cc02_g11170, Cc02_g12330, Cc02_g12580, Cc02_g12590, Cc02_g13840, Cc02_g19560, Cc02_g19810, Cc02_g22350, Cc02_g22750, Cc02_g22970, Cc02_g24310, Cc02_g24760, Cc02_g25190, Cc02_g26550, Cc02_g27610, Cc02_g27680, Cc02_g28990,
Cc02_g30890, Cc02_g33460, Cc02_g34160, Cc02_g35880, Cc02_g37900, Cc02_g38240, Cc02_g39940, Cc03_g01490, Cc03_g01840, Cc03_g03950, Cc03_g05690, Cc03_g07220, Cc03_g07270, Cc03_g07750, Cc03_g11430, Cc03_g13780, Cc04_g00230, Cc04_g03700, Cc04_g04560, Cc04_g04740, Cc04_g05530, Cc04_g05720, Cc04_g06010, Cc04_g11230, Cc04_g12210,
Cc04_g14020, Cc04_g14360, Cc04_g14440, Cc04_g14520, Cc05_g02930, Cc05_g06370, Cc05_g08230, Cc05_g10050, Cc05_g11010, Cc05_g11020, Cc05_g11830, Cc05_g12390, Cc05_g15490, Cc05_g15610, Cc06_g00800, Cc06_g01760, Cc06_g02580, Cc06_g03430, Cc06_g03440, Cc06_g05470, Cc06_g07340, Cc06_g07390, Cc06_g07540, Cc06_g08730, Cc06_g10220,
Cc06_g10450, Cc06_g11050, Cc06_g11450, Cc06_g18160, Cc06_g20850, Cc07_g04860, Cc07_g04890, Cc07_g05400, Cc07_g05790, Cc07_g07280, Cc07_g07390, Cc07_g08120, Cc07_g14640, Cc07_g15700, Cc07_g15950, Cc07_g16460, Cc07_g16470, Cc07_g17060, Cc07_g18520, Cc07_g18900, Cc07_g20400, Cc07_g21240, Cc07_g21430, Cc08_g01630, Cc08_g02440,
Cc08_g06500, Cc08_g06830, Cc08_g09300, Cc08_g09850, Cc08_g13150, Cc08_g13280, Cc08_g14040, Cc08_g15910, Cc08_g16380, Cc08_g16780, Cc09_g00670, Cc09_g06580, Cc09_g06910, Cc09_g06930, Cc09_g07470, Cc10_g01540, Cc10_g06320, Cc10_g06570, Cc10_g07270, Cc10_g10370, Cc10_g11590, Cc10_g13680, Cc10_g14330, Cc11_g01220, Cc11_g01230,
Cc11_g02870, Cc11_g06180, Cc11_g06490, Cc11_g08370, Cc11_g08580, Cc11_g11120, Cc11_g12040, Cc11_g14510, Cc11_g15000

Regulon: Cc04_g05820 targets
